Organism: Roseisalinus antarcticus. Proteins placed by automatic annotation (unreviewed entries).

Member: cytochrome-c oxidase (EC 7.1.1.9). Genes: ROA7023_01236 (A0A1Y5S7K5), ctaDII (ROA7023_03185, A0A1Y5TM99)
  4 Fe(II)-[cytochrome c] + O2 + 8 H(+)(in) = 4 Fe(III)-[cytochrome c] + 2 H2O + 4 H(+)(out) [RHEA:11436]
Other members. Genes: ccoP (ROA7023_01239, A0A1Y5S8S0)

Pathway: oxidative phosphorylation (energy metabolism) in Roseisalinus antarcticus.
